Organism: Methanocorpusculum labreanum Z. Proteins placed by automatic annotation (unreviewed entries).

Member: 2,5-diamino-6-(ribosylamino)-4(3H)-pyrimidinone 5'-phosphate reductase (EC 1.1.1.302). Genes: Mlab_0937 (A2SS02)
  2,5-diamino-6-(1-D-ribitylamino)pyrimidin-4(3H)-one 5'-phosphate + NADP(+) = 2,5-diamino-6-(1-D-ribosylamino)pyrimidin-4(3H)-one 5'-phosphate + NADPH + H(+) [RHEA:27278]
  2,5-diamino-6-(1-D-ribitylamino)pyrimidin-4(3H)-one 5'-phosphate + NAD(+) = 2,5-diamino-6-(1-D-ribosylamino)pyrimidin-4(3H)-one 5'-phosphate + NADH + H(+) [RHEA:27274]
Other members. Genes: Mlab_0643 (A2SR60)

Pathway: riboflavin biosynthesis (cofactor biosynthesis) in Methanocorpusculum labreanum Z.
